# Polyamine metabolism > polyamine degradation > copper-containing amine oxidase (CuAO)

Organism: Cenchrus purpureus
Source: MapMan bin assignment (PLAZA 5.0)

Genes assigned to this bin (7):
- GWHGAORA009049
- GWHGAORA049211
- GWHGAORA009152
- GWHGAORA006542
- GWHGAORA006564
- GWHGAORA016273
- GWHGAORA049268

Identifier: 8.5.1
Parent bin: Polyamine metabolism > polyamine degradation
